Clusters of the STRING functional association network
Organism: Clostridium butyricum

Sulfur amino acid metabolic process, and Quorum sensing: mtnN, ALP89157.1, metK, cysK, cysE, ALP89417.1, ALP90662.1, metC, ALP90664.1, ALP90730.1, ALP91101.1, ALP91102.1, metA, luxS, ALR90343.1, patB
Large ribosomal subunit, and tRNA-binding: rplB, rplP, rplN, rplE, rplF, rpsM
Sulfur amino acid metabolic process, and Quorum sensing: mtnN, metK, cysK, cysE, metC, ALP90664.1, ALP90730.1, ALP91101.1, luxS, ALR90343.1, patB
Homocysteine-binding domain, and Transsulfuration: metK, metC, ALP90730.1, ALP91101.1, ALR90343.1
L-serine biosynthetic process: ALP88745.1, ALP88746.1, serC, hprA, ALR90646.1
Phenylalanine, tyrosine and tryptophan biosynthesis, and Histidine biosynthesis: aroD, ALP88663.1, ALP91800.1, ALP89784.1, pabB, ALP89786.1, ALP90213.1, ALP90215.1, hisC, ALP90461.1, trpB, ALP90472.1, trpC, trpD, ALP90475.1, trpE, hisE, hisI, hisF, hisA, hisH, hisB, ALP91148.1, hisD, hisG, hisZ, ALP91450.1, ALP91487.1, aroF, aroK, aroE-2, ALP91500.1, aroC, aroA, aroB, aroF-2, trpB-2, trpA
Aromatic amino acid family biosynthetic process, and ADC synthase: aroD, ALP89784.1, pabB, ALP89786.1, ALP90461.1, trpB, ALP90472.1, trpC, trpD, ALP90475.1, trpE, ALP91487.1, aroF, aroK, aroE-2, aroC, aroA, aroB, aroF-2, trpB-2, trpA
Tryptophan biosynthetic process, and ADC synthase: ALP89784.1, pabB, ALP89786.1, trpB, ALP90472.1, trpC, trpD, ALP90475.1, trpE, trpB-2, trpA
Tryptophan biosynthetic process: trpB, ALP90472.1, trpC, trpD, trpA
Chorismate biosynthetic process, and NeuB family: aroD, ALP90461.1, ALP91487.1, aroF, aroK, aroE-2, aroC, aroA, aroB, aroF-2
Chorismate biosynthetic process: aroK, aroE-2, aroC, aroA, aroB
Histidine metabolic process: ALP88663.1, hisC, hisE, hisI, hisF, hisA, hisH, hisB, ALP91148.1, hisD, hisG, hisZ, ALP91500.1
Histidine biosynthesis: hisI, hisF, hisA, hisH, hisB, hisD
Branched-chain amino acid metabolic process, and Propanoate metabolism: ALP88781.1, aksA, ilvC, ilvN, ALP89117.1, leuC, leuD, leuB, ilvD, ilvB, ALP89685.1, accC, pflB, pflA-2, ilvE, accC-2, accD, accA, ALP90104.1, ALP90240.1, leuA, ilvB-2, ALP90757.1, ilvA, ALP90943.1, nifE, ALR90458.1, ALR90459.1, ALR90468.1, ALR90469.1, ALR90489.1, ALR90490.1, ALR90491.1, pflB-2, pflA
Pyruvate metabolism, and Organic radical enzyme activase: ALP88781.1, aksA, ALP89685.1, accC, pflB, pflA-2, accC-2, accD, accA, ALP90104.1, ALP90943.1, nifE, ALR90458.1, ALR90459.1, ALR90468.1, ALR90469.1, ALR90489.1, ALR90490.1, ALR90491.1, pflB-2, pflA
CoA carboxylase activity, and Coenzyme A transferase: ALP88781.1, ALP89685.1, accC, accC-2, accD, accA, ALP90104.1, ALP90943.1, ALR90458.1, ALR90459.1
CoA carboxylase activity: ALP89685.1, accC, accC-2, accD, accA
Organic radical, and Organic radical enzyme activase: pflB, pflA-2, ALR90468.1, ALR90469.1, pflB-2, pflA
Valine, leucine and isoleucine biosynthesis: ilvC, ilvN, ALP89117.1, leuC, leuD, leuB, ilvD, ilvB, ilvE, leuA, ilvB-2, ALP90757.1
Branched-chain amino acid biosynthesis: ilvC, ilvN, leuC, leuD, leuB, ilvD, ilvB
Large ribosomal subunit, and Nucleotide-binding alpha-beta plait domain superfamily: rplW, rplV, rplR, rpmD, ALP89072.1
Mixed, incl. Butyrate metabolic process, and Electron transfer flavoprotein domain: ptb, buk, ALP89168.1, fixB, ALP89170.1, rex, crt, bcd, ALP89194.1, ALP89195.1, hbd, ALP89283.1, ALP89587.1, ALP89734.1, ldh-2, pta, ackA, ALP90073.1, ALP90232.1, ALP90247.1, ALP90248.1, ALP90249.1, ALP90250.1, ALP90251.1, ALP90460.1, ALP90658.1, ALP90895.1
Butyrate metabolic process, and acetyl-CoA metabolic process: ptb, buk, rex, crt, bcd, hbd, ALP89283.1, ALP89734.1, pta, ackA, ALP90895.1
Butyrate metabolic process: ptb, buk, crt, bcd, hbd, ALP89283.1
Electron transfer flavoprotein domain, and Glycolate oxidase complex: ALP89168.1, fixB, ALP89170.1, ALP89194.1, ALP89195.1, ALP89587.1, ALP90073.1, ALP90247.1, ALP90248.1, ALP90250.1, ALP90251.1, ALP90658.1
Electron transfer flavoprotein domain: ALP89194.1, ALP89195.1, ALP90247.1, ALP90248.1, ALP90251.1
Mixed, incl. Nitrogen metabolism, and Citrate cycle (TCA cycle): gltA, ALP88785.1, ALP88857.1, ALP91785.1, ALP89088.1, fumB, gluD, aspB, ALP89594.1, ALP89675.1, ALP89696.1, gltA-2, ALP89705.1, gltA-3, glnA, gltA-4, gltD, ALP89773.1, birA, ALP90291.1, ldh-3, pyc, ALP91758.1, ldh-4
Nitrogen metabolism, and Oxidoreductase FAD/NAD(P)-binding: gltA, ALP88785.1, ALP91785.1, gluD, ALP89594.1, ALP89696.1, gltA-2, ALP89705.1, gltA-3, glnA, gltA-4, gltD, ALP90291.1
Glutamate metabolic process, and Glutamine synthetase, N-terminal domain: gluD, ALP89594.1, glnA, gltA-4, gltD
Glutamate synthase (NADPH), homotetrameric, and Oxidoreductase FAD/NAD(P)-binding: gltA, ALP88785.1, ALP89696.1, gltA-2, ALP89705.1, gltA-3
Mixed, incl. Citrate cycle (TCA cycle), and L-lactate dehydrogenase: ALP88857.1, ALP89088.1, fumB, aspB, ALP89675.1, ALP89773.1, birA, ldh-3, pyc, ALP91758.1, ldh-4
L-lactate dehydrogenase, and Novobiocin biosynthesis: aspB, ALP89675.1, ALP89773.1, ldh-3, ldh-4
Pentose phosphate pathway, and Glycolytic process: pyk, pfkA, ALP88689.1, ALP88690.1, ALP88733.1, ALP88734.1, pdxT, pdxS, prs, pgi, rpiB, pyk-2, gap, pgk, tpiA, gpmI, eno, hppA, pfp, nifJ, ppdK, deoC, ALP89810.1, pfkA-2, rpe, ALP90336.1, fba, nifJ-2, nifJ-3, ALP90717.1, ALP91090.1, deoB, tal, ALP91271.1, ALP91272.1, deoB-2, rpe-2, tal-2, ALP91280.1, tkt, ALP91340.1, tkt-2, tal-3, ldh, fbp, ALP91572.1, ALP91771.1, ALP91772.1, ALR90307.1, rpiA, ALR90388.1, tal-4, tkt-3, eno-2
Pentose phosphate pathway, and Glycolysis / Gluconeogenesis: pyk, pfkA, ALP88689.1, ALP88690.1, ALP88733.1, ALP88734.1, prs, pgi, rpiB, pyk-2, gap, pgk, tpiA, gpmI, eno, pfp, nifJ, ppdK, deoC, ALP89810.1, pfkA-2, rpe, ALP90336.1, fba, nifJ-2, nifJ-3, ALP91090.1, deoB, tal, ALP91271.1, ALP91272.1, deoB-2, rpe-2, tal-2, ALP91280.1, tkt, ALP91340.1, tkt-2, tal-3, ldh, fbp, ALP91572.1, ALR90307.1, rpiA, ALR90388.1, tal-4, tkt-3, eno-2
Pentose phosphate pathway, and Glycolysis: pyk, pfkA, ALP88689.1, ALP88690.1, prs, pgi, rpiB, pyk-2, gap, pgk, tpiA, gpmI, eno, pfp, nifJ, ppdK, deoC, pfkA-2, rpe, ALP90336.1, fba, nifJ-2, nifJ-3, ALP91090.1, deoB, tal, ALP91271.1, ALP91272.1, deoB-2, rpe-2, tal-2, ALP91280.1, tkt, tkt-2, tal-3, ldh, fbp, ALR90307.1, rpiA, ALR90388.1, tkt-3, eno-2
Glycolysis, and Domain of unknown function: pyk, pfkA, ALP88689.1, ALP88690.1, pgi, pyk-2, gap, pgk, tpiA, gpmI, eno, pfp, nifJ, ppdK, pfkA-2, fba, nifJ-2, nifJ-3, ALP91090.1, tal, tal-3, ldh, fbp, ALR90307.1, eno-2
Glycolysis, and Transaldolase type 3B, putative: pyk, pfkA, ALP88689.1, ALP88690.1, pgi, pyk-2, gap, pgk, tpiA, gpmI, eno, pfp, pfkA-2, fba, tal, tal-3, fbp, eno-2
Glycolysis: pyk-2, gap, pgk, tpiA, eno-2
Small ribosomal subunit, and rRNA-binding: rpsL, rpsG, rplD, rpsS, rpsC, rpsQ, rpsZ, rpsH, rpsB, ALP90012.1, rpsO
Phosphofructokinase, conserved site, and Fructose-bisphosphate aldolase class-II: pfkA, pgi, pfkA-2, fba, tal-3
